Organism: Mycolicibacterium austroafricanum. Proteins placed by automatic annotation (unreviewed entries).

Sub-pathway: IMP from hypoxanthine
Step 1 of 1: hypoxanthine phosphoribosyltransferase (EC 2.4.2.8). Genes: hpt (AELLOGFF_00350, A0A5S9MW35)
  IMP + diphosphate = hypoxanthine + 5-phospho-alpha-D-ribose 1-diphosphate [RHEA:17973]
  GMP + diphosphate = guanine + 5-phospho-alpha-D-ribose 1-diphosphate [RHEA:25424]

Pathway: IMP biosynthesis via salvage pathway (purine metabolism) in Mycolicibacterium austroafricanum.
